Tricarboxylic acid cycle in Acidiplasma cupricumulans

Class: Carbohydrate metabolism. Proteins placed by automatic annotation (unreviewed entries).

Sub-pathway: isocitrate from oxaloacetate
Step 1 of 2: citrate synthase (unknown stereospecificity) (EC 2.3.3.16); citrate (Si)-synthase (EC 2.3.3.1). Genes: AOG55_04905 (A0A0Q0RKT6), AOG55_03445 (A0A0Q0RLU9)
  oxaloacetate + acetyl-CoA + H2O = citrate + CoA + H(+) [RHEA:16845]

Sub-pathway: succinate from succinyl-CoA (ligase route)
Step 1 of 1: succinate--CoA ligase (ADP-forming) (EC 6.2.1.5); succinate--CoA ligase (GDP-forming) (EC 6.2.1.4). Genes: sucD (AOG55_04120, A0A0Q0XLW7)
  succinate + ATP + CoA = succinyl-CoA + ADP + phosphate [RHEA:17661]
  GTP + succinate + CoA = succinyl-CoA + GDP + phosphate [RHEA:22120]
